Organism: Ovis aries

Receptors in cell-cell communication lists:
- HJV: listed by ConnectomeDB2025; inferred from the human pair; PMID 18976966

Ligand: TMPRSS6